# Cell cycle organisation > DNA replication > initiation > GINS DNA replication fork maintenance complex > component SLD5

Organism: Saccharum spontaneum
Source: MapMan bin assignment (PLAZA 5.0)

Genes assigned to this bin (4):
- Sspon.07G0013500-1A
- Sspon.07G0013500-2D
- Sspon.07G0026540-1B
- Sspon.07G0026540-1P

Identifier: 13.2.2.5.4
Parent bin: Cell cycle organisation > DNA replication > initiation > GINS DNA replication fork maintenance complex
